Coenzyme A biosynthesis in Pseudotabrizicola alkalilacus

Class: Cofactor biosynthesis. Proteins placed by automatic annotation (unreviewed entries).

Sub-pathway: CoA from (R)-pantothenate
Step 1 of 5: pantothenate kinase (EC 2.7.1.33). Genes: coaX (D1012_08000, A0A411Z441)
  (R)-pantothenate + ATP = (R)-4'-phosphopantothenate + ADP + H(+) [RHEA:16373]
Step 3 of 5: phosphopantothenoylcysteine decarboxylase (EC 4.1.1.36); phosphopantothenate--cysteine ligase (CTP) (EC 6.3.2.5). Genes: coaBC (D1012_03015, A0A411Z7V1)
  N-[(R)-4-phosphopantothenoyl]-L-cysteine + H(+) = (R)-4'-phosphopantetheine + CO2 [RHEA:16793]
  (R)-4'-phosphopantothenate + L-cysteine + CTP = N-[(R)-4-phosphopantothenoyl]-L-cysteine + CMP + diphosphate + H(+) [RHEA:19397]
Step 4 of 5: pantetheine-phosphate adenylyltransferase (EC 2.7.7.3). Genes: coaD (D1012_16665, A0A411YZ12)
  (R)-4'-phosphopantetheine + ATP + H(+) = 3'-dephospho-CoA + diphosphate [RHEA:19801]
Step 5 of 5: dephospho-CoA kinase (EC 2.7.1.24). Genes: coaE (D1012_17415, A0A411YY74)
  3'-dephospho-CoA + ATP = ADP + CoA + H(+) [RHEA:18245]
